Organism: Sphingomonas chungangi. Proteins placed by automatic annotation (unreviewed entries).

Member: preQ1 synthase (EC 1.7.1.13). Genes: queF (HZF05_01570, A0A838L0N8)
  7-aminomethyl-7-carbaguanine + 2 NADP(+) = 7-cyano-7-carbaguanine + 2 NADPH + 3 H(+) [RHEA:13409]
Member: tRNA-guanosine(34) preQ1 transglycosylase (EC 2.4.2.29). Genes: tgt (HZF05_21175, A0A838LCM2)
  7-aminomethyl-7-carbaguanine + guanosine(34) in tRNA = 7-aminomethyl-7-carbaguanosine(34) in tRNA + guanine [RHEA:24104]
Member: S-adenosylmethionine:tRNA ribosyltransferase-isomerase (EC 2.4.99.17). Genes: queA (HZF05_19990, A0A838LCJ9)
  7-aminomethyl-7-carbaguanosine(34) in tRNA + S-adenosyl-L-methionine = epoxyqueuosine(34) in tRNA + adenine + L-methionine + 2 H(+) [RHEA:32155]
Member: epoxyqueuosine reductase (EC 1.17.99.6). Genes: queG (HZF05_18335, A0A838LA33)
  epoxyqueuosine(34) in tRNA + AH2 = queuosine(34) in tRNA + A + H2O [RHEA:32159]

Pathway: tRNA-queuosine biosynthesis (trna modification) in Sphingomonas chungangi.
